Transport, Outer Membrane Porin in Acidimicrobium ferrooxidans DSM 10331
Subsystem of EMBL GEMs Acidimicrobium ferrooxidans DSM 10331, a genome-scale metabolic model of Acidimicrobium ferrooxidans DSM 10331. It holds 18 reactions and 1 gene.
The model file names no subsystems; reactions are grouped by the subsystem or pathway that their identifiers have in BiGG, VMH, KEGG or MetaCyc, so a group may be only a fragment of its pathway.

- L-alanine-D-glutamate-meso-2,6-diaminoheptanedioate-D-alanine [extracellular space] ⇌ L-alanine-D-glutamate-meso-2,6-diaminoheptanedioate-D-alanine [periplasm]. LalaDgluMdapDala (pentapeptide) transport via diffusion (extracellular to periplasm), no gene assigned.
- Agmatine [extracellular space] ⇌ Agmatine [periplasm]. Agmatine transport via diffusion (extracellular to periplasm), no gene assigned.
- N-Acetyl-D-glucosamine(anhydrous)N-Acetylmuramic acid [extracellular space] ⇌ N-Acetyl-D-glucosamine(anhydrous)N-Acetylmuramic acid [periplasm]. GlcNAc-anhMurNAc transport via diffusion (extracellular to periplasm), no gene assigned.
- Arsenite [extracellular space] ⇌ Arsenite [periplasm]. Arsenite transport via diffusion (extracellular to periplasm), no gene assigned.
- Calcium [extracellular space] ⇌ Calcium [periplasm]. Calcium (Ca+2) transport via diffusion (extracellular to periplasm) (EC 3.6.3.8), no gene assigned.
- D-Alanine [extracellular space] ⇌ D-Alanine [periplasm]. D-Alanine transport via diffusion (extracellular to periplasm), no gene assigned.
- Decanoate (n-C10:0) [extracellular space] ⇌ Decanoate (n-C10:0) [periplasm]. Decanoate transport via diffusion (extracellular to periplasm), no gene assigned.
- Fe3+ [extracellular space] ⇌ Fe3+ [periplasm]. Iron (III) transport via diffusion (extracellular to periplasm), no gene assigned.
- Sn-Glycero-3-phosphoethanolamine [extracellular space] ⇌ Sn-Glycero-3-phosphoethanolamine [periplasm]. Glycero-3-phosphoethanolamine transport via diffusion (extracellular to periplasm), no gene assigned.
- H2O [extracellular space] ⇌ H2O [periplasm]. H2O transport via diffusion (extracellular to periplasm), encoded by WP_083769424.1 (can also be spontaneous).
- 3-hydroxycinnamic acid [extracellular space] ⇌ 3-hydroxycinnamic acid [periplasm]. 3-hydroxycinnamic acid transport via diffusion (extracellular to periplasm), no gene assigned.
- 3-(3-hydroxy-phenyl)propionate [extracellular space] ⇌ 3-(3-hydroxy-phenyl)propionate [periplasm]. 3-(3-hydroxyphenyl)propionate transport via diffusion (extracellular to periplasm), no gene assigned.
- Magnesium [extracellular space] ⇌ Magnesium [periplasm]. Magnesium (Mg+2) transport via diffusion (extracellular to periplasm), no gene assigned.
- Ammonium [extracellular space] ⇌ Ammonium [periplasm]. Ammonia transport via diffusion (extracellular to periplasm), spontaneous (no gene).
- Octanoate (n-C8:0) [extracellular space] ⇌ Octanoate (n-C8:0) [periplasm]. Octanoate transport via diffusion (extracellular to periplasm), no gene assigned.
- Phosphate [extracellular space] ⇌ Phosphate [periplasm]. Phosphate transport via diffusion (extracellular to periplasm), no gene assigned.
- L-Proline [extracellular space] ⇌ L-Proline [periplasm]. L-proline transport via diffusion (extracellular to periplasm), no gene assigned.
- Urea [extracellular space] ⇌ Urea [periplasm]. Urea transport via diffusion (extracellular to periplasm), no gene assigned.